Organism: Digitaria exilis
Source: MapMan bin assignment (PLAZA 5.0)

Genes assigned to this bin (2):
- Dexi9B01G0043220
- Dexi9A01G0043940

MapMan bin: RNA processing > RNA modification > N6-threonylcarbamoylation > threonylcarbamoyl-AMP synthase (SUA5)
Identifier: 16.5.2.1
Parent bin: RNA processing > RNA modification > N6-threonylcarbamoylation
